TCA cycle in Saccharopolyspora spinosa NRRL 18395
Subsystem of EMBL GEMs Saccharopolyspora spinosa NRRL 18395, a genome-scale metabolic model of Saccharopolyspora spinosa NRRL 18395. It holds 5 reactions and 10 genes.
The model file names no subsystems; reactions are grouped by the subsystem or pathway that their identifiers have in BiGG, VMH, KEGG or MetaCyc, so a group may be only a fragment of its pathway.

reaction | equation | compartment | EC | gene rule | PMID
FRD5 | Fumarate + Menaquinol 6 -> Succinate + Menaquinone 6 | cytosol | 1.3.99.1 | - | -
OOR3r: 2-oxoglutarate synthase (rev) | 2-Oxoglutarate + CoA + H+ + Oxidized ferredoxin -> CO2 + Succinyl-CoA + Reduced ferredoxin | cytosol | 1.2.7.3 | - | -
PC: Pyruvate carboxylase | ATP + Bicarbonate + Pyruvate -> ADP + H+ + Oxaloacetate + Phosphate | cytosol | 6.4.1.1 | WP_010304778.1 or WP_010305766.1 or WP_010314190.1 or WP_010314655.1 or WP_010695030.1 or (WP_010314925.1 and WP_010314957.1) | -
PDHcr: Pyruvate dehydrogenase (dihydrolipoamide dehydrogenase) reversible | NAD+ + Dihydrolipoamide -> H+ + NADH + Lipoamide | cytosol | 1.8.1.4 | WP_010306970.1 or (WP_010311586.1 and WP_010315747.1) | -
AKGDa: Oxoglutarate dehydrogenase (lipoamide) | 2-Oxoglutarate + H+ + Lipoamide <-> CO2 + S Succinyldihydrolipoamide | cytosol | 1.2.4.2 | - | -

Genes: WP_010304778.1, WP_010305766.1, WP_010314190.1, WP_010314655.1, WP_010695030.1, WP_010314925.1, WP_010314957.1, WP_010306970.1, WP_010311586.1, WP_010315747.1